Organism: Digitaria exilis
Source: MapMan bin assignment (PLAZA 5.0)

Genes assigned to this bin (4):
Dexi2B01G0012440, DexiUA01G0009840, Dexi2A01G0013290, Dexi6A01G0000050

MapMan bin: Protein modification > phosphorylation > protein serine/threonine phosphatase superfamily > PPP Fe-Zn-dependent phosphatase families > PP2A-class  phosphatase complexes > scaffold component A
Identifier: 18.4.25.1.2.1
Parent bin: Protein modification > phosphorylation > protein serine/threonine phosphatase superfamily > PPP Fe-Zn-dependent phosphatase families > PP2A-class  phosphatase complexes
